LPS core biosynthesis in Trinickia dabaoshanensis

Class: Bacterial outer membrane biogenesis. Proteins placed by automatic annotation (unreviewed entries).

Member: lipid IVA 3-deoxy-D-manno-octulosonic acid transferase (EC 2.4.99.12). Genes: C0Z18_25555 (A0A2N7VFG5)
  lipid IVA (E. coli) + CMP-3-deoxy-beta-D-manno-octulosonate = alpha-Kdo-(2->6)-lipid IVA (E. coli) + CMP + H(+) [RHEA:28066]
